Organism: Medicago truncatula
Source: MapMan bin assignment (PLAZA 5.0)

Genes assigned to this bin (1):
- Medtr4g062090

MapMan bin: Protein homeostasis > ubiquitin-proteasome system > ubiquitin-fold protein conjugation > UFM conjugation > UFM-ligase E3 protein
Identifier: 19.2.2.6.4
Parent bin: Protein homeostasis > ubiquitin-proteasome system > ubiquitin-fold protein conjugation > UFM conjugation
